S-adenosyl-L-methionine biosynthesis in Roseovarius lutimaris

Class: Amino-acid biosynthesis. Proteins placed by automatic annotation (unreviewed entries).

Sub-pathway: S-adenosyl-L-methionine from L-methionine
Step 1 of 1: methionine adenosyltransferase (EC 2.5.1.6). Genes: metK (SAMN04487859_10732, A0A1I5B311)
  L-methionine + ATP + H2O = S-adenosyl-L-methionine + phosphate + diphosphate [RHEA:21080]
